Organism: Lolium perenne
Source: MapMan bin assignment (PLAZA 5.0)

Genes assigned to this bin (1):
- V3.Lp_chr7_0.1G5908

MapMan bin: Vesicle trafficking > post-Golgi trafficking > clathrin coated vesicle (CCV) machinery > AP-4 vacuole cargo adaptor complex > small subunit sigma (AP4S)
Identifier: 22.3.1.5.4
Parent bin: Vesicle trafficking > post-Golgi trafficking > clathrin coated vesicle (CCV) machinery > AP-4 vacuole cargo adaptor complex
